# Cellular respiration > glycolysis > methylglyoxal degradation

Organism: Citrus clementina
Source: MapMan bin assignment (PLAZA 5.0)

Cellular respiration > glycolysis > methylglyoxal degradation > lactoyl-glutathione lyase (GLX1) (5):
LOC18034951, LOC18050757, LOC18050758, LOC18055338, LOC18055942

Cellular respiration > glycolysis > methylglyoxal degradation > hydroxy-acyl-glutathione hydrolase (GLX2) (2):
- LOC18048786 (hydroxyacylglutathione hydrolase 2, mitochondrial)
- LOC18044727 (hydroxyacylglutathione hydrolase cytoplasmic)

Cellular respiration > glycolysis > methylglyoxal degradation > glutathione-independent glyoxalase (GLY-III) (1):
LOC18039896

Cellular respiration > glycolysis > methylglyoxal degradation > D-lactate dehydrogenase (1):
LOC18038646

Identifier: 2.1.2
Parent bin: Cellular respiration > glycolysis
Child terms with annotated genes: Cellular respiration > glycolysis > methylglyoxal degradation > lactoyl-glutathione lyase (GLX1) (5); Cellular respiration > glycolysis > methylglyoxal degradation > hydroxy-acyl-glutathione hydrolase (GLX2) (2); Cellular respiration > glycolysis > methylglyoxal degradation > glutathione-independent glyoxalase (GLY-III) (1); Cellular respiration > glycolysis > methylglyoxal degradation > D-lactate dehydrogenase (1)
